Organism: Actinidia chinensis
Source: MapMan bin assignment (PLAZA 5.0)

Nuclease (1):
Actinidia31490

Exoribonuclease (1):
Actinidia15410

MapMan bin: RNA processing > RNA surveillance > non-canonical RNA decapping and decay
Identifier: 16.4.3
Parent bin: RNA processing > RNA surveillance
Child terms with annotated genes: RNA processing > RNA surveillance > non-canonical RNA decapping and decay > decapping nuclease (DXO1) (1); RNA processing > RNA surveillance > non-canonical RNA decapping and decay > exoribonuclease (RAT1/XRN2) (1)
